(R)-noradrenaline biosynthesis in Hipposideros armiger

Class: Catecholamine biosynthesis. Proteins placed by automatic annotation (unreviewed entries).

Sub-pathway: (R)-noradrenaline from dopamine
Step 1 of 1: dopamine beta-monooxygenase (EC 1.14.17.1). Genes: DBH (A0A8B7R2C3)
  dopamine + 2 L-ascorbate + O2 = (R)-noradrenaline + 2 monodehydro-L-ascorbate radical + H2O [RHEA:19117]
